alpha-Linolenic acid metabolism - Malaciobacter marinus
KEGG pathway amar00592
Organism: Malaciobacter marinus (Prokaryotes > Bacteria > Campylobacterota > Malaciobacter)
Derived from the reference map by orthology, which does not show that the pathway is active here.
Class: Metabolism > Lipid metabolism

## Reactions
- Phosphatidylcholine => (9Z,12Z,15Z)-Octadecatrienoic acid. Phosphatidylcholine + H2O <=> 1-Acyl-sn-glycero-3-phosphocholine + (9Z,12Z,15Z)-Octadecatrienoic acid (R07859, EC 3.1.1.4). Catalysed by phospholipase A1/A2: pldA (AMRN_1845).
- Phosphatidylcholine => (9Z,12Z,15Z)-Octadecatrienoic acid. Phosphatidylcholine + H2O <=> 2-Acyl-sn-glycero-3-phosphocholine + (9Z,12Z,15Z)-Octadecatrienoic acid (R07860, EC 3.1.1.32). Catalysed by phospholipase A1/A2: pldA.
